Organism: Solanum tuberosum
Source: PotatoCyc_SGN Gramene table (computationally predicted pathway/genome database)

Steps:
1. (3R)-3-hydroxybutanoyl-CoA <=> crotonyl-CoA + H2O (EC 4.2.1.55)
   enzyme: ENOYL-COA-HYDRATASE, encoded by SGNU284252, SGNU293692
   enzyme: ENOYL-COA HYDRATASE, encoded by SGNU291816, SGNU277305, SGNU280104, SGNU299016
   enzyme: ENOYL COA HYDRATASE, encoded by SGNU271614
   follows step 7
2. crotonyl-CoA + NADH => butanoyl-CoA + NAD+ (EC 1.3.1.-)
   no enzyme is linked to this step in the database
3. butanoyl-CoA + acetate <=> butanoate + acetyl-CoA (EC 2.8.3.1, 2.8.3.8)
   no enzyme is linked to this step in the database
4. acetaldehyde + NADH + H+ <=> ethanol + NAD+ (EC 1.1.1.1)
   no enzyme is linked to this step in the database
5. acetaldehyde + coenzyme A + NAD+ <=> acetyl-CoA + NADH + H+ (EC 1.2.1.10)
   no enzyme is linked to this step in the database
6. 2 acetyl-CoA <=> acetoacetyl-CoA + coenzyme A (EC 2.3.1.16, 2.3.1.9)
   enzyme: ACETYL-COA C-ACETYLTRANSFERASE, encoded by SGNU275642, SGNU275643
   follows step 3
7. acetoacetyl-CoA + NADPH + H+ => (3R)-3-hydroxybutanoyl-CoA + NADP+ (EC 1.1.1.36)
   no enzyme is linked to this step in the database
8. phosphate + acetyl-CoA => acetyl phosphate + coenzyme A (EC 2.3.1.8)
   no enzyme is linked to this step in the database
   follows step 5, 3
9. ADP + acetyl phosphate <=> ATP + acetate (EC 2.7.2.15, 2.7.2.1)
   no enzyme is linked to this step in the database

Genes (9): SGNU284252, SGNU291816, SGNU271614, SGNU277305, SGNU280104, SGNU293692, SGNU299016, SGNU275642, SGNU275643

This is the pathway ethanol fermentation to acetate

Identifier: P127-PWY
Pathway class: Fermentation
Expected taxonomic range: Firmicutes
Evidence in the reference record: computational
